MapMan bin: Coenzyme metabolism > chlorophyll metabolism > chlorophyll biosynthesis > magnesium-chelatase complex
Species: Aquilegia oxysepala
Database: MapMan bin assignment (PLAZA 5.0)
Identifier: 7.13.1.1
Parent bin: Coenzyme metabolism > chlorophyll metabolism > chlorophyll biosynthesis
Child terms with annotated genes: Coenzyme metabolism > chlorophyll metabolism > chlorophyll biosynthesis > magnesium-chelatase complex > component CHLD (1); Coenzyme metabolism > chlorophyll metabolism > chlorophyll biosynthesis > magnesium-chelatase complex > component CHLH (1); Coenzyme metabolism > chlorophyll metabolism > chlorophyll biosynthesis > magnesium-chelatase complex > component CHLI (1); Coenzyme metabolism > chlorophyll metabolism > chlorophyll biosynthesis > magnesium-chelatase complex > accessory component GUN4 (1)

Coenzyme metabolism > chlorophyll metabolism > chlorophyll biosynthesis > magnesium-chelatase complex > component CHLD (1):
Aqoxy2G00279

Coenzyme metabolism > chlorophyll metabolism > chlorophyll biosynthesis > magnesium-chelatase complex > component CHLH (1):
Aqoxy2G00152

Coenzyme metabolism > chlorophyll metabolism > chlorophyll biosynthesis > magnesium-chelatase complex > component CHLI (1):
Aqoxy4G00488

Coenzyme metabolism > chlorophyll metabolism > chlorophyll biosynthesis > magnesium-chelatase complex > accessory component GUN4 (1):
Aqoxy2G04093
